Pathway: ABC transporters - Candidatus Megaera polyxenophila
KEGG pathway mpoy02010
Organism: Candidatus Megaera polyxenophila (Prokaryotes > Bacteria > Alphaproteobacteria > Megaera)
Derived from the reference map by orthology, which does not show that the pathway is active here.
Only part of this genome's gene assignments is listed here.
Class: Environmental Information Processing > Membrane transport

The ATP-binding cassette (ABC) transporters form one of the largest known protein families, and are widespread in bacteria, archaea, and eukaryotes. They couple ATP hydrolysis to active transport of a wide variety of substrates such as ions, sugars, lipids, sterols, peptides, proteins, and drugs. The structure of a prokaryotic ABC transporter usually consists of three components; typically two integral membrane proteins each having six transmembrane segments, two peripheral proteins that bind and hydrolyze ATP, and a periplasmic (or lipoprotein) substrate-binding protein. Many of the genes for the three components form operons as in fact observed in many bacterial and archaeal genomes. On the other hand, in a typical eukaryotic ABC transporter, the membrane spanning protein and the ATP-binding protein are fused, forming a multi-domain protein with the membrane-spanning domain (MSD) and the nucleotide-binding domain (NBD).

Interactions and regulation (reference wiring, genes placed by orthology)
  Spermidine/Putrescine is linked to potC (relation type not given).

Genes
  potC (N3Z16_04100): spermidine/putrescine transport system permease protein [K11070]
